# Degradation of flavonoids - Gordonia insulae
KEGG pathway gom00946
Organism: Gordonia insulae (Prokaryotes > Bacteria > Actinomycetota > Gordonia)
Derived from the reference map by orthology, which does not show that the pathway is active here.
Class: Metabolism > Biosynthesis of other secondary metabolites

[Reactions]
  Daidzin => Daidzein. Daidzin + H2O <=> Daidzein + beta-D-Glucose (R13051, EC 3.2.1.21). Catalysed by beta-glucosidase: bglB (D7316_05321); beta-glucosidase: bglA_1 (D7316_00174).
  Genistin => Genistein. Genistin + H2O <=> Genistein + beta-D-Glucose (R13052, EC 3.2.1.21). Catalysed by beta-glucosidase: bglB; beta-glucosidase: bglA_1.
  Isoquercitrin => Quercetin. Isoquercitrin + H2O <=> Quercetin + beta-D-Glucose (R13065, EC 3.2.1.21). Catalysed by beta-glucosidase: bglB; beta-glucosidase: bglA_1.
  Naringenin 7-O-beta-D-glucoside => Naringenin. Naringenin 7-O-beta-D-glucoside + H2O <=> Naringenin + beta-D-Glucose (R13081, EC 3.2.1.21). Catalysed by beta-glucosidase: bglB; beta-glucosidase: bglA_1.
